Organism: Acinetobacter larvae. Proteins placed by automatic annotation (unreviewed entries).

Sub-pathway: L-valine from pyruvate
Step 1 of 4: acetolactate synthase (EC 2.2.1.6). Genes: BFG52_13195 (A0A1B2M201), BFG52_13200 (A0A1B2M224)
  2 pyruvate + H(+) = (2S)-2-acetolactate + CO2 [RHEA:25249]
Step 2 of 4: ketol-acid reductoisomerase (NADP(+)) (EC 1.1.1.86); ketol-acid reductoisomerase [NAD(P)(+)] (EC 1.1.1.383). Genes: ilvC (BFG52_13190, A0A1B2M1Z4)
  (2R)-2,3-dihydroxy-3-methylbutanoate + NADP(+) = (2S)-2-acetolactate + NADPH + H(+) [RHEA:22068]
  (2R,3R)-2,3-dihydroxy-3-methylpentanoate + NADP(+) = (S)-2-ethyl-2-hydroxy-3-oxobutanoate + NADPH + H(+) [RHEA:13493]
Step 3 of 4: dihydroxy-acid dehydratase (EC 4.2.1.9). Genes: ilvD (BFG52_00175, A0A1B2LVI0)
  (2R,3R)-2,3-dihydroxy-3-methylpentanoate = (S)-3-methyl-2-oxopentanoate + H2O [RHEA:27694]
  (2R)-2,3-dihydroxy-3-methylbutanoate = 3-methyl-2-oxobutanoate + H2O [RHEA:24809]
Step 4 of 4: branched-chain-amino-acid transaminase (EC 2.6.1.42). Genes: ilvE (BFG52_03215, A0A1B2LWY8)
  L-leucine + 2-oxoglutarate = 4-methyl-2-oxopentanoate + L-glutamate [RHEA:18321]
  L-valine + 2-oxoglutarate = 3-methyl-2-oxobutanoate + L-glutamate [RHEA:24813]
  L-isoleucine + 2-oxoglutarate = (S)-3-methyl-2-oxopentanoate + L-glutamate [RHEA:24801]

Pathway: L-valine biosynthesis (amino-acid biosynthesis) in Acinetobacter larvae.
